# Nitrogen metabolism - Petrocella atlantisensis
KEGG pathway cbar00910
Organism: Petrocella atlantisensis (Prokaryotes > Bacteria > Clostridia > Petrocella)
Projected from a reference pathway through KEGG orthologs, so not all of it need apply to this organism.
Class: Metabolism > Energy metabolism

Reactions:
Nitrogen => Ammonia. 16 ATP + Nitrogen + 8 Reduced ferredoxin + 8 H+ + 16 H2O <=> 16 Orthophosphate + 16 ADP + 8 Oxidized ferredoxin + 2 Ammonia + Hydrogen (R05185, EC 1.18.6.1). Catalysed by nitrogenase molybdenum-iron protein alpha chain: nifD (PATL70BA_2420); nitrogenase iron protein NifH: nifH (PATL70BA_2417); nitrogenase molybdenum-iron protein beta chain: nifK (PATL70BA_2421).
Carbamoyl phosphate => Carbamate. ATP + Carbamate <=> ADP + Carbamoyl phosphate (R01395, EC 2.7.2.2). Catalysed by carbamate kinase: yahI (PATL70BA_2735).
Ammonia => L-Glutamine. ATP + L-Glutamate + Ammonia <=> ADP + Orthophosphate + L-Glutamine (R00253, EC 6.3.1.2). Catalysed by glutamine synthetase: glnA (PATL70BA_0664), glnA (PATL70BA_0666).
L-Glutamate <=> Ammonia. L-Glutamate + NADP+ + H2O <=> 2-Oxoglutarate + Ammonia + NADPH + H+ (R00248, EC 1.4.1.13, 1.4.1.4). Catalysed by glutamate dehydrogenase (NADP+): gdhA (PATL70BA_0543); glutamate synthase (NADPH) large chain: gltA (PATL70BA_0546); glutamate synthase (NADPH) small chain: sudA (PATL70BA_0544), gltB (PATL70BA_0547).
L-Glutamine => L-Glutamate. 2 L-Glutamate + NADP+ <=> L-Glutamine + 2-Oxoglutarate + NADPH + H+ (R00114, EC 1.4.1.13). Catalysed by glutamate synthase (NADPH) large chain: gltA; glutamate synthase (NADPH) small chain: sudA, gltB.
Hydroxylamine => Ammonia. Ammonia + NAD+ + H2O <=> Hydroxylamine + NADH + H+ (R00143, EC 1.7.99.1). Catalysed by hydroxylamine reductase: hcp (PATL70BA_3261).
2-Nitropropane => Nitrite. Ethylnitronate + Oxygen + Reduced FMN <=> Acetaldehyde + Nitrite + FMN + H2O (R00025, EC 1.13.12.16). Catalysed by nitronate monooxygenase: PATL70BA_0732.

Modules complete in this genome:
Nitrogen fixation, nitrogen => ammonia (M00175)
